Organism: Chlamydomonas reinhardtii
Source: MapMan bin assignment (PLAZA 5.0)

Genes assigned to this bin (3):
- CHLRE_05g248500v5 (uncharacterized protein)
- CHLRE_12g554850v5 (uncharacterized protein)
- CHLRE_09g391900v5 (uncharacterized protein)

MapMan bin: Redox homeostasis > thiol-based redox regulation > thioredoxin activities > H-type thioredoxin
Identifier: 10.4.3.2
Parent bin: Redox homeostasis > thiol-based redox regulation > thioredoxin activities
